MapMan bin: Solute transport > primary active transport > ABC superfamily > ABC1 family > subfamily ABCC transporter
Species: Elaeis guineensis
Database: MapMan bin assignment (PLAZA 5.0)
Identifier: 24.1.3.1.2
Parent bin: Solute transport > primary active transport > ABC superfamily > ABC1 family

Genes assigned to this bin (17):
- p5.00_sc00001_p0106
- p5.00_sc00001_p0341
- p5.00_sc00001_p0342
- p5.00_sc00001_p0343
- p5.00_sc00009_p0040
- p5.00_sc00023_p0222
- p5.00_sc00025_p0014
- p5.00_sc00044_p0021
- p5.00_sc00076_p0104
- p5.00_sc00126_p0077
- p5.00_sc00220_p0020
- p5.00_sc00220_p0021
- p5.00_sc00220_p0022
- p5.00_sc00231_p0004
- p5.00_sc00315_p0002
- p5.00_sc07300_p0001
- p5.00_sc07300_p0002
